Organism: Bacteroides luti. Proteins placed by automatic annotation (unreviewed entries).

Member: tagaturonate reductase (EC 1.1.1.58). Genes: uxaB (SAMN05444405_101157, A0A1M4SPL4)
  D-altronate + NAD(+) = keto-D-tagaturonate + NADH + H(+) [RHEA:17813]
Member: mannonate dehydratase (EC 4.2.1.8). Genes: uxuA (SAMN05444405_11388, A0A1M5ED49), uxuA (SAMN05444405_12026, A0A1M5GDP6)
  D-mannonate = 2-dehydro-3-deoxy-D-gluconate + H2O [RHEA:20097]
Member: glucuronate isomerase (EC 5.3.1.12). Genes: uxaC (SAMN05444405_101159, A0A1M4SPQ4)
  aldehydo-D-galacturonate = keto-D-tagaturonate [RHEA:27702]
  D-glucuronate = D-fructuronate [RHEA:13049]

Pathway: pentose and glucuronate interconversion (carbohydrate metabolism) in Bacteroides luti.
